EMBL GEMs Bacillus humi DSM 16318: Glyoxylate Metabolism
Organism: Bacillus humi DSM 16318
4 reactions and 4 genes.
The model file names no subsystems; reactions are grouped by the subsystem or pathway that their identifiers have in BiGG, VMH, KEGG or MetaCyc, so a group may be only a fragment of its pathway.

- ATP + (R)-Glycerate -> 3-Phospho-D-glycerate + ADP + H+ in the cytosol. Glycerate kinase (EC 2.7.1.31), encoded by WP_057997520.1 or WP_058000185.1 or WP_058000425.1.
- Glyoxylate + H+ + NADH -> Glycolate + NAD+ in the cytosol. Glycolate dehydrogenase (NAD) (EC 1.1.1.79), encoded by WP_057999010.1.
- Glyoxylate + H+ + NADPH -> Glycolate + NADP+ in the cytosol. Glycolate dehydrogenase (NADP) (EC 1.1.1.79), encoded by WP_057999010.1.
- ATP + CoA + Oxalate -> AMP + Oxalyl-CoA + Diphosphate in the cytosol. OXACOAL (EC 6.2.1.8), no gene assigned.

Genes: WP_057997520.1, WP_058000185.1, WP_058000425.1, WP_057999010.1